ADP-L-glycero-beta-D-manno-heptose biosynthesis in Leptospira johnsonii

Class: Nucleotide-sugar biosynthesis. Proteins placed by automatic annotation (unreviewed entries).

Sub-pathway: ADP-L-glycero-beta-D-manno-heptose from D-glycero-beta-D-manno-heptose 7-phosphate
Step 4 of 4: ADP-glyceromanno-heptose 6-epimerase (EC 5.1.3.20). Genes: hldD (LPTSP1_07730, A0A2P2CZF1)
  ADP-D-glycero-beta-D-manno-heptose = ADP-L-glycero-beta-D-manno-heptose [RHEA:17577]
